Lipoprotein biosynthesis (diacylglyceryl transfer) in Cryobacterium melibiosiphilum

Class: Protein modification. Proteins placed by automatic annotation (unreviewed entries).

Member: phosphatidylglycerol--prolipoprotein diacylglyceryl transferase (EC 2.5.1.145). Genes: lgt (D6T64_05585, A0A3A5MUX8)
  L-cysteinyl-[prolipoprotein] + a 1,2-diacyl-sn-glycero-3-phospho-(1'-sn-glycerol) = an S-1,2-diacyl-sn-glyceryl-L-cysteinyl-[prolipoprotein] + sn-glycerol 1-phosphate + H(+) [RHEA:56712]
